Path2Models BMID000000141944: alpha-Linolenic acid metabolism
Organism: Magnaporthe oryzae (strain 70-15 / ATCC MYA-4617 / FGSC 8958)
5 reactions and 3 genes.
The model assigns no subsystems; reactions are grouped by the KEGG pathway of their KEGG reaction, so a group may be only a fragment of its pathway. Arrows are two-way because the pipeline did not curate directions.

reaction | equation | compartment | EC | gene rule | PMID
R07899 | CoA + OPC4-3-ketoacyl-CoA ⇌ acetyl-CoA(4-) + jasmonoyl-CoA | intracellular | 2.3.1.16 | MGG_09512 | -
R07895 | CoA + OPC6-3-ketoacyl-CoA ⇌ acetyl-CoA(4-) + OPC4-CoA | intracellular | 2.3.1.16 | MGG_09512 | -
R07891 | CoA + OPC8-3-ketoacyl-CoA ⇌ acetyl-CoA(4-) + OPC6-CoA | intracellular | 2.3.1.16 | MGG_09512 | -
R07859 | alpha-linolenate + 1-acylglycerophosphocholine ⇌ a 1,2-diacyl-sn-glycero-3-phosphocholine + H2O | intracellular | 3.1.1.4 | MGG_01523 or MGG_05933 | -
R07860 | 2-acylglycerophosphocholine + alpha-linolenate ⇌ a 1,2-diacyl-sn-glycero-3-phosphocholine + H2O | intracellular | 3.1.1.32 | MGG_01523 or MGG_05933 | -

Genes: MGG_09512, MGG_01523, MGG_05933